Tricarboxylic acid cycle in Methylobacillus rhizosphaerae

Class: Carbohydrate metabolism. Proteins placed by automatic annotation (unreviewed entries).

Sub-pathway: oxaloacetate from (S)-malate (quinone route)
Step 1 of 1: malate dehydrogenase (quinone) (EC 1.1.5.4). Genes: mqo (SAMN05192560_1237, A0A238ZDI3)
  (S)-malate + a quinone = a quinol + oxaloacetate [RHEA:46012]

Sub-pathway: isocitrate from oxaloacetate
Step 1 of 2: citrate synthase (unknown stereospecificity) (EC 2.3.3.16); citrate (Si)-synthase (EC 2.3.3.1). Genes: SAMN05192560_1281 (A0A238ZFF4)
  oxaloacetate + acetyl-CoA + H2O = citrate + CoA + H(+) [RHEA:16845]
Step 2 of 2: aconitate hydratase (EC 4.2.1.3); 2-methylisocitrate dehydratase (EC 4.2.1.99). Genes: SAMN05192560_0496 (A0A238YCY4)
  citrate = D-threo-isocitrate [RHEA:10336]
  (2S,3R)-3-hydroxybutane-1,2,3-tricarboxylate = 2-methyl-cis-aconitate + H2O [RHEA:17941]

Sub-pathway: succinate from succinyl-CoA (ligase route)
Step 1 of 1: succinate--CoA ligase (ADP-forming) (EC 6.2.1.5); succinate--CoA ligase (GDP-forming) (EC 6.2.1.4). Genes: sucC (SAMN05192560_2057, A0A239APG6), sucD (SAMN05192560_2058, A0A239APK4)
  succinate + ATP + CoA = succinyl-CoA + ADP + phosphate [RHEA:17661]
  GTP + succinate + CoA = succinyl-CoA + GDP + phosphate [RHEA:22120]
